# Lipid metabolism > fatty acid biosynthesis > endoplasmic reticulum-localized fatty acid elongase (FAE) system > fatty acid elongation complex > condensing enzyme activities > condensing enzyme (ELO)

Organism: Physcomitrium patens
Source: MapMan bin assignment (PLAZA 5.0)

Genes assigned to this bin (4):
LOC112295738, LOC112294502, LOC112292980, LOC112274830

Identifier: 5.1.6.1.4.2
Parent bin: Lipid metabolism > fatty acid biosynthesis > endoplasmic reticulum-localized fatty acid elongase (FAE) system > fatty acid elongation complex > condensing enzyme activities
